Selenocysteinyl-tRNA(Sec) biosynthesis in Compostibacillus humi

Class: Aminoacyl-tRNA biosynthesis. Proteins placed by automatic annotation (unreviewed entries).

Sub-pathway: L-seryl-tRNA(Sec) from L-serine and tRNA(Sec)
Step 1 of 1: serine--tRNA ligase (EC 6.1.1.11). Genes: serS (GCM10010978_20670, A0A8J2TP78)
  tRNA(Sec) + L-serine + ATP = L-seryl-tRNA(Sec) + AMP + diphosphate + H(+) [RHEA:42580]
  tRNA(Ser) + L-serine + ATP = L-seryl-tRNA(Ser) + AMP + diphosphate + H(+) [RHEA:12292]
